# Cell wall organisation > hemicellulose > xylan > biosynthesis > glucuronosyltransferase activities > glucuronosyltransferase (GUX)

Organism: Utricularia gibba
Source: MapMan bin assignment (PLAZA 5.0)

Genes assigned to this bin (7):
- unitig_22.g6062
- unitig_62.g23759
- unitig_899.g14703
- unitig_21.g20575
- unitig_899.g14704
- unitig_578.g16532
- unitig_747.g21807

Identifier: 21.2.2.1.2.1
Parent bin: Cell wall organisation > hemicellulose > xylan > biosynthesis > glucuronosyltransferase activities
